Organism: Erigeron canadensis
Source: MapMan bin assignment (PLAZA 5.0)

Genes assigned to this bin (1):
- ECA248G1673

MapMan bin: Photosynthesis > photophosphorylation > photosystem II > PS-II complex > oxygen-evolving center (OEC) extrinsic components > component OEC16/PsbQ
Identifier: 1.1.1.2.2.3
Parent bin: Photosynthesis > photophosphorylation > photosystem II > PS-II complex > oxygen-evolving center (OEC) extrinsic components
